Organism: Mycolicibacterium mucogenicum DSM 44124. Proteins placed by automatic annotation (unreviewed entries).

Other members. Genes: pgsA (C1S78_011970, A0A8E4W5F0), C1S78_015700 (A0A8H2JE25)

Pathway: phospholipid metabolism (lipid metabolism) in Mycolicibacterium mucogenicum DSM 44124.
